Gluconeogenesis in Paenibacillus antri

Class: Carbohydrate biosynthesis. Proteins placed by automatic annotation (unreviewed entries).

Member: glucose-6-phosphate isomerase (EC 5.3.1.9). Genes: pgi (FE782_12175, A0A5R9G8R1)
  alpha-D-glucose 6-phosphate = beta-D-fructose 6-phosphate [RHEA:11816]
Member: triose-phosphate isomerase (EC 5.3.1.1). Genes: tpiA (FE782_26140, A0A5R9G8E3)
  D-glyceraldehyde 3-phosphate = dihydroxyacetone phosphate [RHEA:18585]
Member: L-serine ammonia-lyase (EC 4.3.1.17). Genes: sdaAB (FE782_18025, A0A5R9G9A1)
  L-serine = pyruvate + NH4(+) [RHEA:19169]
